MapMan bin: Cell cycle organisation > organelle division > plastid division > regulatory protein (GC1/SulA)
Species: Amborella trichopoda
Database: MapMan bin assignment (PLAZA 5.0)
Identifier: 13.6.1.5
Parent bin: Cell cycle organisation > organelle division > plastid division

Genes assigned to this bin (1):
- ATR0149G025
